Histidine metabolism - Enterobacteriaceae endosymbiont of Plateumaris pusilla
KEGG pathway eep00340
Organism: Enterobacteriaceae endosymbiont of Plateumaris pusilla (Prokaryotes > Bacteria > Enterobacteria > unclassified Enterobacteriaceae)
The steps and any description are KEGG's general ones. This genome's genes are matched to them by orthology.
Class: Metabolism > Amino acid metabolism

## Histidine biosynthesis, PRPP => histidine (module M00026, partly present)
1. 5-Phospho-alpha-D-ribose 1-diphosphate <=> 1-(5-Phospho-D-ribosyl)-ATP. 1-(5-Phospho-D-ribosyl)-ATP + Diphosphate <=> ATP + 5-Phospho-alpha-D-ribose 1-diphosphate (R01071, EC 2.4.2.17). Catalysed by ATP phosphoribosyltransferase: hisG (GJT83_00660).
2. 1-(5-Phospho-D-ribosyl)-ATP => Phosphoribosyl-AMP. 1-(5-Phospho-D-ribosyl)-ATP + H2O <=> Phosphoribosyl-AMP + Diphosphate (R04035, EC 3.6.1.31). Catalysed by phosphoribosyl-AMP cyclohydrolase / phosphoribosyl-ATP pyrophosphohydrolase: GJT83_00630.
3. Phosphoribosyl-AMP => 5-(5-Phospho-D-ribosylaminoformimino)-1-(5-phosphoribosyl)-imidazole-4-carboxamide. Phosphoribosyl-AMP + H2O <=> 5-(5-Phospho-D-ribosylaminoformimino)-1-(5-phosphoribosyl)-imidazole-4-carboxamide (R04037, EC 3.5.4.19). Catalysed by phosphoribosyl-AMP cyclohydrolase / phosphoribosyl-ATP pyrophosphohydrolase: GJT83_00630.
4. 5-(5-Phospho-D-ribosylaminoformimino)-1-(5-phosphoribosyl)-imidazole-4-carboxamide <=> N-(5'-Phospho-D-1'-ribulosylformimino)-5-amino-1-(5''-phospho-D-ribosyl)-4-imidazolecarboxamide (R04640, EC 5.3.1.16). Catalysed by phosphoribosylformimino-5-aminoimidazole carboxamide ribotide isomerase: hisA (GJT83_00640).
5. N-(5'-Phospho-D-1'-ribulosylformimino)-5-amino-1-(5''-phospho-D-ribosyl)-4-imidazolecarboxamide => D-erythro-1-(Imidazol-4-yl)glycerol 3-phosphate. N-(5'-Phospho-D-1'-ribulosylformimino)-5-amino-1-(5''-phospho-D-ribosyl)-4-imidazolecarboxamide + L-Glutamine <=> D-erythro-1-(Imidazol-4-yl)glycerol 3-phosphate + 1-(5'-Phosphoribosyl)-5-amino-4-imidazolecarboxamide + L-Glutamate (R04558, EC 4.3.2.10). Catalysed by imidazole glycerol-phosphate synthase subunit HisF: hisF (GJT83_00635); imidazole glycerol-phosphate synthase subunit HisH: hisH (GJT83_00645).
6. D-erythro-1-(Imidazol-4-yl)glycerol 3-phosphate => 3-(Imidazol-4-yl)-2-oxopropyl phosphate. D-erythro-1-(Imidazol-4-yl)glycerol 3-phosphate <=> 3-(Imidazol-4-yl)-2-oxopropyl phosphate + H2O (R03457, EC 4.2.1.19). Catalysed by imidazoleglycerol-phosphate dehydratase / histidinol-phosphatase: hisB (GJT83_00650).
7. 3-(Imidazol-4-yl)-2-oxopropyl phosphate <=> L-Histidinol phosphate. Reaction R03243. No gene is listed for this step.
8. L-Histidinol phosphate => L-Histidinol. L-Histidinol phosphate + H2O <=> L-Histidinol + Orthophosphate (R03013, EC 3.1.3.15). Catalysed by imidazoleglycerol-phosphate dehydratase / histidinol-phosphatase: hisB.
9. L-Histidinol => L-Histidinal. L-Histidinol + NAD+ <=> L-Histidinal + NADH + H+ (R03012, EC 1.1.1.23). Catalysed by histidinol dehydrogenase: hisC (GJT83_00655).
10. L-Histidinal => L-Histidine. L-Histidinal + H2O + NAD+ <=> L-Histidine + NADH + H+ (R01163, EC 1.1.1.23). Catalysed by histidinol dehydrogenase: hisC.

## Compounds on the reference map, across all species
L-Glutamate; 2-Oxoglutarate; L-Aspartate; 5-Phospho-alpha-D-ribose 1-diphosphate; L-Histidine; Carnosine; Histamine; N-Formimino-L-glutamate; Urocanate; L-Histidinol; N-Formyl-L-aspartate; N-Formyl-L-glutamate; L-Histidinol phosphate; N(pi)-Methyl-L-histidine; beta-Alanyl-N(pi)-methyl-L-histidine; 3-(Imidazol-4-yl)-2-oxopropyl phosphate; L-Histidinal; 1-(5-Phospho-D-ribosyl)-ATP; Phosphoribosyl-AMP; Imidazole-4-acetate; Imidazol-5-yl-pyruvate; N-Formimino-L-aspartate; 4-Imidazolone-5-propanoate; 1-(5-Phosphoribosyl)imidazole-4-acetate; D-erythro-1-(Imidazol-4-yl)glycerol 3-phosphate; 1-(5'-Phosphoribosyl)-5-amino-4-imidazolecarboxamide; 5-(5-Phospho-D-ribosylaminoformimino)-1-(5-phosphoribosyl)-imidazole-4-carboxamide; N-(5'-Phospho-D-1'-ribulosylformimino)-5-amino-1-(5''-phospho-D-ribosyl)-4-imidazolecarboxamide; N-Methylhistamine; Imidazole-4-acetaldehyde; (1-Ribosylimidazole)-4-acetate; 4-Imidazolone-5-acetate; 4-(beta-Acetylaminoethyl)imidazole; Hydantoin-5-propionate; Imidazole lactate; Ergothioneine; Thiourocanic acid; 4-Oxoglutaramate; Hercynine; Methylimidazole acetaldehyde; Methylimidazoleacetic acid; N-Carbamyl-L-glutamate; Isoglutamine; Formylisoglutamine; Dihydrourocanate; S-(Hercyn-2-yl)-L-cysteine S-oxide; gamma-L-Glutamyl-S-(hercyn-2-yl)-L-cysteine S-oxide

## Related pathways
* Pentose phosphate pathway; Purine metabolism; Alanine, aspartate and glutamate metabolism
